Tetrahydrofolate interconversion in Anaerobranca californiensis DSM 14826

Class: One-carbon metabolism. Proteins placed by automatic annotation (unreviewed entries).

Member: glycine hydroxymethyltransferase (EC 2.1.2.1). Genes: glyA (SAMN02745227_00737, A0A1M6MAQ0)
  (6R)-5,10-methylene-5,6,7,8-tetrahydrofolate + glycine + H2O = (6S)-5,6,7,8-tetrahydrofolate + L-serine [RHEA:15481]
Member: formate--tetrahydrofolate ligase (EC 6.3.4.3). Genes: fhs (SAMN02745227_02068, A0A1M6RM29)
  (6S)-5,6,7,8-tetrahydrofolate + formate + ATP = (6R)-10-formyltetrahydrofolate + ADP + phosphate [RHEA:20221]
Member: methylenetetrahydrofolate dehydrogenase (NADP(+)) (EC 1.5.1.5); methenyltetrahydrofolate cyclohydrolase (EC 3.5.4.9). Genes: folD (SAMN02745227_00393, A0A1M6L6Q6)
  (6R)-5,10-methylene-5,6,7,8-tetrahydrofolate + NADP(+) = (6R)-5,10-methenyltetrahydrofolate + NADPH [RHEA:22812]
  (6R)-5,10-methenyltetrahydrofolate + H2O = (6R)-10-formyltetrahydrofolate + H(+) [RHEA:23700]
